Organism: Tarenaya hassleriana
Source: MapMan bin assignment (PLAZA 5.0)

Genes assigned to this bin (5):
THA.LOC104801849, THA.LOC104812550, THA.LOC104805156, THA.LOC104824664, THA.LOC104816415

MapMan bin: External stimuli response > light > UV-A/blue light > phototropin-mediated photoperception > phototropin signalling factor (PKS)
Identifier: 26.1.2.2.3
Parent bin: External stimuli response > light > UV-A/blue light > phototropin-mediated photoperception
